Trehalose biosynthesis in Sphingobacterium haloxyli

Class: Glycan biosynthesis. Proteins placed by automatic annotation (unreviewed entries).

Other members. Genes: treZ (C5745_04225, A0A2S9J6J0)
